Purine catabolism in Flavonifractor plautii ERR1022420
Subsystem of AGORA2 Flavonifractor plautii ERR1022420, a genome-scale metabolic model of Flavonifractor plautii ERR1022420, version 2.01. It holds 11 reactions and 37 genes.

- 5-amino-1-(5-phospho-D-ribosyl)imidazole-4-carboxylate + H+ → 5-amino-1-(5-phospho-D-ribosyl)imidazole + CO2 in the cytosol. 5aizc decarboxylase (EC 4.1.1.21), encoded by ((ERR1022420.contigs.RAST.CDS.2679 or ERR1022420.contigs.RAST.CDS.1731) and unknown gene) or (ERR1022420.contigs.RAST.CDS.2679 or ERR1022420.contigs.RAST.CDS.1731).
- Adenosine + H2O → Adenine + D-ribose in the cytosol. adenosine hydrolase (EC 3.2.2.8), encoded by ERR1022420.contigs.RAST.CDS.2713 or ERR1022420.contigs.RAST.CDS.3174 or ERR1022420.contigs.RAST.CDS.3175.
- 2-deoxyadenosine + phosphate ⇌ 2-Deoxy-D-ribose 1-phosphate + Adenine in the cytosol. Purine-Nucleoside Phosphorylase (Deoxyadenosine) (EC 2.4.2.1), encoded by ERR1022420.contigs.RAST.CDS.7277 or ERR1022420.contigs.RAST.CDS.2148 or ERR1022420.contigs.RAST.CDS.2939.
- Deoxyguanosine + phosphate ⇌ 2-Deoxy-D-ribose 1-phosphate + Guanine in the cytosol. Purine-Nucleoside Phosphorylase (Deoxyguanosine) (EC 2.4.2.1, 2.4.2.4), encoded by ERR1022420.contigs.RAST.CDS.2939 or ERR1022420.contigs.RAST.CDS.7277 or ERR1022420.contigs.RAST.CDS.2148.
- Deoxyinosine + phosphate ⇌ 2-Deoxy-D-ribose 1-phosphate + Hypoxanthine in the cytosol. Purine-Nucleoside Phosphorylase (Deoxyinosine) (EC 2.4.2.1, 2.4.2.4), encoded by ERR1022420.contigs.RAST.CDS.2148 or ERR1022420.contigs.RAST.CDS.7277 or ERR1022420.contigs.RAST.CDS.2939.
- Inosine + phosphate ⇌ Hypoxanthine + alpha-D-Ribose 1-phosphate in the cytosol. Purine-Nucleoside Phosphorylase (Inosine) (EC 2.4.2.1, 2.4.2.15), encoded by ERR1022420.contigs.RAST.CDS.2939 or ERR1022420.contigs.RAST.CDS.7277 or ERR1022420.contigs.RAST.CDS.2148.
- Guanosine + phosphate ⇌ Guanine + alpha-D-Ribose 1-phosphate in the cytosol. Purine-Nucleoside Phosphorylase (Guanosine) (EC 2.4.2.1, 2.4.2.15), encoded by ERR1022420.contigs.RAST.CDS.7277 or ERR1022420.contigs.RAST.CDS.2939 or ERR1022420.contigs.RAST.CDS.2148.
- Guanine + H2O + H+ → Ammonium + Xanthine in the cytosol. Guanine Deaminase (EC 3.5.4.3), encoded by ERR1022420.contigs.RAST.CDS.2710 or ERR1022420.contigs.RAST.CDS.919 or ERR1022420.contigs.RAST.CDS.4816 or ERR1022420.contigs.RAST.CDS.564 or ERR1022420.contigs.RAST.CDS.2044 or ERR1022420.contigs.RAST.CDS.2013.
- 5-Phospho-alpha-D-ribose 1-diphosphate + Xanthine → Diphosphate + Xanthosine 5-phosphate in the cytosol. xanthine phosphoribosyltransferase (EC 2.4.2.22, 2.4.2.8), encoded by (ERR1022420.contigs.RAST.CDS.126 or ERR1022420.contigs.RAST.CDS.7880) or (ERR1022420.contigs.RAST.CDS.5229 or ERR1022420.contigs.RAST.CDS.152 or ERR1022420.contigs.RAST.CDS.4156 or ERR1022420.contigs.RAST.CDS.5630).
- H2O + NAD+ + Xanthine → H+ + NADH + Urate in the cytosol. Xanthine:NAD+ Oxidoreductase (EC 1.17.1.4), encoded by (ERR1022420.contigs.RAST.CDS.4643 or ERR1022420.contigs.RAST.CDS.83 or ERR1022420.contigs.RAST.CDS.5143 or ERR1022420.contigs.RAST.CDS.5611 or ERR1022420.contigs.RAST.CDS.4187) and (ERR1022420.contigs.RAST.CDS.5613 or ERR1022420.contigs.RAST.CDS.83 or ERR1022420.contigs.RAST.CDS.4185 or ERR1022420.contigs.RAST.CDS.4644 or ERR1022420.contigs.RAST.CDS.4645 or ERR1022420.contigs.RAST.CDS.5143) and (ERR1022420.contigs.RAST.CDS.4642 or ERR1022420.contigs.RAST.CDS.5612 or ERR1022420.contigs.RAST.CDS.4186).
- H2O + IMP → Inosine + phosphate in the cytosol. 5-Nucleotidase (IMP) (EC 3.1.3.5, 3.1.3.99), encoded by ERR1022420.contigs.RAST.CDS.5372 or ERR1022420.contigs.RAST.CDS.911 or ERR1022420.contigs.RAST.CDS.1068 or ERR1022420.contigs.RAST.CDS.7364 or ERR1022420.contigs.RAST.CDS.2596.